MapMan bin: Chromatin organisation > nucleosome remodeling > SWI/SNF chromatin remodeling complexes > BAF-type modules > component GLTSCR
Species: Chara braunii
Database: MapMan bin assignment (PLAZA 5.0)
Identifier: 12.4.1.2.4
Parent bin: Chromatin organisation > nucleosome remodeling > SWI/SNF chromatin remodeling complexes > BAF-type modules

Genes assigned to this bin (1):
- CBR_g4003
